# Ribosome - Tessaracoccus flavescens
KEGG pathway tfa03010
Organism: Tessaracoccus flavescens (Prokaryotes > Bacteria > Actinomycetota > Tessaracoccus)
The steps and any description are KEGG's general ones. This genome's genes are matched to them by orthology.
Class: Genetic Information Processing > Translation

[Genes]
  BW733_02025: 30S ribosomal protein S1 [K02945]
  BW733_01560: 30S ribosomal protein S2 [K02967]
  BW733_03030: 30S ribosomal protein S3 [K02982]
  BW733_02840: 30S ribosomal protein S4 [K02986]
  BW733_02960: 30S ribosomal protein S5 [K02988]
  BW733_06770: 30S ribosomal protein S6 [K02990]
  BW733_03260: 30S ribosomal protein S7 [K02992]
  BW733_02975: 30S ribosomal protein S8 [K02994]
  BW733_02720: 30S ribosomal protein S9 [K02996]
  BW733_03065: 30S ribosomal protein S10 [K02946]
  BW733_02845: 30S ribosomal protein S11 [K02948]
  BW733_03265: 30S ribosomal protein S12 [K02950]
  BW733_02850: 30S ribosomal protein S13 [K02952]
  rpsN (BW733_02980): 30S ribosomal protein S14 [K02954]
  BW733_08855: 30S ribosomal protein S14 [K02954]
  BW733_01390: 30S ribosomal protein S15 [K02956]
  BW733_14415: 30S ribosomal protein S16 [K02959]
  BW733_03015: 30S ribosomal protein S17 [K02961]
  BW733_06760: 30S ribosomal protein S18 [K02963]
  BW733_03040: 30S ribosomal protein S19 [K02965]
  BW733_00645: 30S ribosomal protein S20 [K02968]
  BW733_03370: 50S ribosomal protein L1 [K02863]
  BW733_03045: 50S ribosomal protein L2 [K02886]
  BW733_03060: 50S ribosomal protein L3 [K02906]
  BW733_03055: 50S ribosomal protein L4 [K02926]
  BW733_02985: 50S ribosomal protein L5 [K02931]
  BW733_02970: 50S ribosomal protein L6 [K02933]
  BW733_03325: 50S ribosomal protein L7/L12 [K02935]
  BW733_06755: 50S ribosomal protein L9 [K02939]
  BW733_03330: 50S ribosomal protein L10 [K02864]
  BW733_03375: 50S ribosomal protein L11 [K02867]
  BW733_02725: 50S ribosomal protein L13 [K02871]
  BW733_02995: 50S ribosomal protein L14 [K02874]
  BW733_02950: 50S ribosomal protein L15 [K02876]
  BW733_03025: 50S ribosomal protein L16 [K02878]
  BW733_02830: 50S ribosomal protein L17 [K02879]
  BW733_02965: 50S ribosomal protein L18 [K02881]
  BW733_14470: 50S ribosomal protein L19 [K02884]
  BW733_14805: 50S ribosomal protein L20 [K02887]
  BW733_01260: 50S ribosomal protein L21 [K02888]
  BW733_03035: 50S ribosomal protein L22 [K02890]
  BW733_03050: 50S ribosomal protein L23 [K02892]
  BW733_02990: 50S ribosomal protein L24 [K02895]
  BW733_11825: 50S ribosomal protein L25/general stress protein Ctc [K02897]
  BW733_01255: 50S ribosomal protein L27 [K02899]
  BW733_14285: 50S ribosomal protein L28 [K02902]
  BW733_03020: 50S ribosomal protein L29 [K02904]
  BW733_02955: 50S ribosomal protein L30 [K02907]
  BW733_15795: 50S ribosomal protein L31 [K02909]
  BW733_14335: 50S ribosomal protein L32 [K02911]
  BW733_03440: 50S ribosomal protein L33 [K02913]
  BW733_08850: 50S ribosomal protein L33 [K02913]
  BW733_07745: 50S ribosomal protein L34 [K02914]
  BW733_14800: 50S ribosomal protein L35 [K02916]
  BW733_02855: 50S ribosomal protein L36 [K02919]
  BW733_14915: 16S ribosomal RNA [K01977]
  BW733_11615: 16S ribosomal RNA [K01977]
  BW733_14920: 23S ribosomal RNA [K01980]
  BW733_11620: 23S ribosomal RNA [K01980]
  rrf (BW733_11625): 5S ribosomal RNA [K01985]
  rrf (BW733_14925): 5S ribosomal RNA [K01985]
